Pathway: Methane metabolism - Komagataeibacter oboediens
KEGG pathway koi00680
Organism: Komagataeibacter oboediens (Prokaryotes > Bacteria > Alphaproteobacteria > Komagataeibacter)
The steps and any description are KEGG's general ones. This genome's genes are matched to them by orthology.
Class: Metabolism > Energy metabolism

Methane is metabolized principally by methanotrophs and methanogens in the global carbon cycle. Methanotrophs consume methane as the only source of carbon, while methanogens produce methane as a metabolic byproduct. Methylotrophs, which are microorganisms that can obtain energy for growth by oxidizing one-carbon compounds, such as methanol and methane, are situated between methanotrophs and methanogens. Methanogens can obtain energy for growth by converting a limited number of substrates to methane under anaerobic conditions. Three types of methanogenic pathways are known: CO2 to methane, methanol to methane, and acetate to methane. Methanogens use 2-mercaptoethanesulfonate (CoM; coenzyme M) as the terminal methyl carrier in methanogenesis and have four enzymes for CoM biosynthesis. Coenzyme B-Coenzyme M heterodisulfide reductase (Hdr), requiring for the final reaction steps of methanogenic pathway, is divided into two types: cytoplasmic HdrABC in most methanogens and membrane-bound HdrED in Methanosarcina species. In methanotrophs and methyltrophs methane is oxidized to form formaldehyde, which is at the diverging point for further oxidation to CO2 for energy source and assimilation for biosynthesis. There are three pathways that convert formaldehyde to C2 or C3 compounds: serine pathway, ribulose monophosphate pathway, and xylulose monophosphate pathway. The first two pathways are found in prokaryotes and the third is found in yeast. As a special case of methylotrophs, various amines can be used as carbon sources in trimethylamine metabolism.

Serine biosynthesis, glycerate-3P => serine (module M00020, complete in this genome):
1. 3-Phospho-D-glycerate => 3-Phosphonooxypyruvate. 3-Phospho-D-glycerate + NAD+ <=> 3-Phosphonooxypyruvate + NADH + H+ (R01513, EC 1.1.1.95). Catalysed by D-3-phosphoglycerate dehydrogenase / 2-oxoglutarate reductase: LV478_13015, serA (LV478_16270).
2. 3-Phosphonooxypyruvate => O-Phospho-L-serine. O-Phospho-L-serine + 2-Oxoglutarate <=> 3-Phosphonooxypyruvate + L-Glutamate (R04173, EC 2.6.1.52). Catalysed by phosphoserine aminotransferase: LV478_08135.
3. O-Phospho-L-serine => L-Serine. O-Phospho-L-serine + H2O <=> L-Serine + Orthophosphate (R00582, EC 3.1.3.3). Catalysed by phosphoserine phosphatase: serB (LV478_05180).

Further reactions:
- Glycine => L-Serine. 5,10-Methylenetetrahydrofolate + Glycine + H2O <=> Tetrahydrofolate + L-Serine (R00945, EC 2.1.2.1). Catalysed by glycine hydroxymethyltransferase: LV478_15925.
- D-Glycerate => 2-Phospho-D-glycerate. D-Glycerate + ATP <=> 2-Phospho-D-glycerate + ADP (R08572, EC 2.7.1.165). Catalysed by glycerate 2-kinase: LV478_08000.
- 2-Phospho-D-glycerate <=> Phosphoenolpyruvate. 2-Phospho-D-glycerate <=> Phosphoenolpyruvate + H2O (R00658, EC 4.2.1.11). Catalysed by enolase 1/2/3: eno (LV478_16005).
- Phosphoenolpyruvate => Oxaloacetate. Orthophosphate + Oxaloacetate <=> H2O + Phosphoenolpyruvate + CO2 (R00345, EC 4.1.1.31). Catalysed by phosphoenolpyruvate carboxylase: LV478_17105.
- Acetate <=> Acetyl phosphate. ATP + Acetate <=> ADP + Acetyl phosphate (R00315, EC 2.7.2.1). Catalysed by acetate kinase: LV478_05295.
- Acetyl phosphate <=> Acetyl-CoA. Acetyl-CoA + Orthophosphate <=> CoA + Acetyl phosphate (R00230, EC 2.3.1.8). Catalysed by phosphate acetyltransferase: LV478_08480.
- Glycerone phosphate <=> D-Fructose 1,6-bisphosphate. D-Fructose 1,6-bisphosphate <=> Glycerone phosphate + D-Glyceraldehyde 3-phosphate (R01068, EC 4.1.2.13). Catalysed by fructose-bisphosphate aldolase, class I: LV478_13450; fructose-bisphosphate aldolase, class II: fbaA (LV478_12160).
- D-Fructose 1,6-bisphosphate => D-Fructose 6-phosphate. D-Fructose 1,6-bisphosphate + H2O <=> D-Fructose 6-phosphate + Orthophosphate (R00762, EC 3.1.3.11). Catalysed by fructose-1,6-bisphosphatase II / sedoheptulose-1,7-bisphosphatase: glpX (LV478_12155).
- L-Serine => 5,10-Methylenetetrahydromethanopterin. L-Serine + 5,6,7,8-Tetrahydromethanopterin <=> 5,10-Methylenetetrahydromethanopterin + Glycine + H2O (R09099, EC 2.1.2.1). Catalysed by glycine hydroxymethyltransferase: LV478_15925.
- 2-Phospho-D-glycerate <=> 3-Phospho-D-glycerate (R01518, EC 5.4.2.12). Catalysed by 2,3-bisphosphoglycerate-independent phosphoglycerate mutase: gpmI (LV478_17660).
- S-(Hydroxymethyl)glutathione => S-Formylglutathione. S-(Hydroxymethyl)glutathione + NAD+ <=> S-Formylglutathione + NADH + H+ (R06983, EC 1.1.1.284). Catalysed by S-(hydroxymethyl)glutathione dehydrogenase / alcohol dehydrogenase: LV478_15595.
- S-Formylglutathione => Formate. S-Formylglutathione + H2O <=> Formate + Glutathione (R00527, EC 3.1.2.12). Catalysed by S-formylglutathione hydrolase: fghA (LV478_15600).
- Methylamine => N-Methyl-L-glutamate. Methylamine + L-Glutamate <=> Ammonia + N-Methyl-L-glutamate (R01586, EC 2.1.1.21). Catalysed by methylamine---glutamate N-methyltransferase subunit A: LV478_11160; methylamine---glutamate N-methyltransferase subunit B: LV478_11165; methylamine---glutamate N-methyltransferase subunit C: LV478_11170.
- N-Methyl-L-glutamate => Formaldehyde. N-Methyl-L-glutamate + Acceptor + H2O <=> L-Glutamate + Formaldehyde + Reduced acceptor (R00609, EC 1.5.99.5). Catalysed by methylglutamate dehydrogenase subunit A: LV478_11145; methylglutamate dehydrogenase subunit B: LV478_11140; methylglutamate dehydrogenase subunit C: LV478_11135; methylglutamate dehydrogenase subunit D: LV478_11130.

Modules complete in this genome:
- Serine biosynthesis, glycerate-3P => serine (M00020)
